XMP biosynthesis via salvage pathway in Halomonas beimenensis

Class: Purine metabolism. Proteins placed by automatic annotation (unreviewed entries).

Sub-pathway: XMP from xanthine
Step 1 of 1: xanthine phosphoribosyltransferase (EC 2.4.2.22); hypoxanthine phosphoribosyltransferase (EC 2.4.2.8). Genes: gpt (BEI_2024, A0A291P830)
  XMP + diphosphate = xanthine + 5-phospho-alpha-D-ribose 1-diphosphate [RHEA:10800]
  GMP + diphosphate = guanine + 5-phospho-alpha-D-ribose 1-diphosphate [RHEA:25424]
  IMP + diphosphate = hypoxanthine + 5-phospho-alpha-D-ribose 1-diphosphate [RHEA:17973]
